One subsystem of EMBL GEMs Amphiplicatus metriothermophilus CGMCC 1 12710, a genome-scale metabolic model of Amphiplicatus metriothermophilus CGMCC 1 12710: 6 reactions and 6 genes.
The model file names no subsystems; reactions are grouped by the subsystem or pathway that their identifiers have in BiGG, VMH, KEGG or MetaCyc, so a group may be only a fragment of its pathway.

1. Lysine oxygenase, EC 1.13.12.2
   L-Lysine + O2 -> CO2 + H+ + H2O + 5-Aminopentanamide  (cytosol)

2. APENTAMAH, EC 3.5.1.30
   H2O + 5-Aminopentanamide -> 5-Aminopentanoate + Ammonia  (cytosol)
   Genes: WP_089410849.1

3. 5-aminopentanoate:2-oxoglutarate aminotransferase, EC 2.6.1.48
   2-Oxoglutarate + 5-Aminopentanoate <-> L-Glutamate + 5-Oxopentanoate  (cytosol)
   Genes: WP_089411686.1

4. Glutarate-semialdehyde:NAD+ oxidoreductase, EC 1.2.1.20
   H2O + NAD+ + 5-Oxopentanoate -> 2 H+ + NADH + Glutarate  (cytosol)
   Genes: WP_089410845.1 or WP_089411760.1

5. Glutaryl-CoA synthetase, EC 6.2.1.6
   ATP + CoA + Glutarate -> ADP + Phosphate + Glutaryl-CoA  (cytosol)
   Genes: WP_089411252.1

6. Glutaryl-CoA dehydrogenase (citosol), EC 1.3.99.7
   FAD + H+ + Glutaryl-CoA -> Crotonoyl-CoA + CO2 + FADH2  (cytosol)
   Genes: WP_089413050.1

Genes: WP_089410849.1, WP_089411686.1, WP_089411252.1, WP_089413050.1, WP_089410845.1, WP_089411760.1

Subsystem: Lysine metabolism